Organism: Punica granatum
Source: MapMan bin assignment (PLAZA 5.0)

Genes assigned to this bin (2):
- PGR031G1844
- PGR119G1059

MapMan bin: Chromatin organisation > DNA methylation > RNA-independent DNA methylation > DNA chromomethylase (CMT)
Identifier: 12.5.2.4
Parent bin: Chromatin organisation > DNA methylation > RNA-independent DNA methylation
